N(7)-methylguanine-tRNA biosynthesis in Moraxella caprae

Class: tRNA modification. Proteins placed by automatic annotation (unreviewed entries).

Member: tRNA (guanine(46)-N(7))-methyltransferase (EC 2.1.1.33). Genes: trmB_2 (NCTC12877_02219, A0A378R2H3)
  guanosine(46) in tRNA + S-adenosyl-L-methionine = N(7)-methylguanosine(46) in tRNA + S-adenosyl-L-homocysteine [RHEA:42708]
